Gut microbiome atlas model msp_0326: Ubiquinone and other terpenoid-quinone biosynthesis
Organism: unclassified Alistipes (metagenomic species pangenome msp_0326)
9 reactions.
The model file names no subsystems; reactions are grouped by the subsystem or pathway that their identifiers have in BiGG, VMH, KEGG or MetaCyc, so a group may be only a fragment of its pathway.

1. L-Tyrosine:2-oxoglutarate aminotransferase, EC 2.6.1.1, 2.6.1.1, 2.6.1.9, 2.6.1.5, 2.6.1.57, 2.6.1.9
   2-Oxoglutarate + L-Tyrosine ⇌ L-Glutamate + p-hydroxyphenylpyruvate  (cytosol)

2. 4-Hydroxyphenylpyruvate:oxygen oxidoreductase, EC 1.13.11.27
   O2 + p-hydroxyphenylpyruvate → CO2 + Homogentisate  (cytosol)

3. rxn03397, EC 2.1.1.-
   S-Adenosyl-L-methionine + 2-Octaprenyl-6-methoxy-1,4-benzoquinone → S-Adenosyl-homocysteine + H+ + 2-Octaprenyl-3-methyl-6-methoxy-1,4-benzoquinone  (cytosol)

4. rxn04673, EC 2.5.1.-
   1-4-Dihydroxy-2-naphthoate + Phytyl diphosphate → CO2 + PPi + H+ + Demethylphylloquinone  (cytosol)

5. rxn04674, EC 2.1.1.-
   S-Adenosyl-L-methionine + Demethylphylloquinone → S-Adenosyl-homocysteine + H+ + Vitamin K1  (cytosol)

6. S-adenosyl-L-methionine:gamma-tocopherol 5-O-methyltransferase, EC 2.1.1.95
   S-Adenosyl-L-methionine + gamma-Tocopherol → S-Adenosyl-homocysteine + H+ + Vitamin E  (cytosol)

7. s-adenosylmethione:2-demethylmenaquinol methyltransferase, EC 2.1.1.-
   S-Adenosyl-L-methionine + H+ + 2dmmq7 → S-Adenosyl-homocysteine + mql7  (cytosol)

8. rxn07335, EC 2.1.1.95
   S-Adenosyl-L-methionine + delta-Tocopherol → S-Adenosyl-homocysteine + H+ + beta-Tocopherol  (cytosol)

9. 2-succinyl-6-hydroxy-2,4-cyclohexadiene-1-carboxylate synthase, EC 4.2.99.20
   2-Succinyl-5-enolpyruvyl-6-hydroxy-3-cyclohexene-1-carboxylate → Pyruvate + SHCHC  (cytosol)